Organism: Fragaria vesca
Source: MapMan bin assignment (PLAZA 5.0)

Genes assigned to this bin (2):
- FvH4_2g39370
- FvH4_5g35480

MapMan bin: Vesicle trafficking > post-Golgi trafficking > clathrin coated vesicle (CCV) machinery > AP-4 vacuole cargo adaptor complex > medium subunit mu (AP4M)
Identifier: 22.3.1.5.3
Parent bin: Vesicle trafficking > post-Golgi trafficking > clathrin coated vesicle (CCV) machinery > AP-4 vacuole cargo adaptor complex
